One subsystem of EMBL GEMs Pseudoxanthomonas indica P15, a genome-scale metabolic model of Pseudoxanthomonas indica P15: 16 reactions and 19 genes.
The model file names no subsystems; reactions are grouped by the subsystem or pathway that their identifiers have in BiGG, VMH, KEGG or MetaCyc, so a group may be only a fragment of its pathway.

- ATP + Alpha-D-Ribose 5-phosphate ⇌ AMP + H+ + 5-Phospho-alpha-D-ribose 1-diphosphate in the cytosol. Phosphoribosylpyrophosphate synthetase (EC 2.7.6.1), encoded by WP_079723284.1.
- ATP + 5-Phospho-alpha-D-ribose 1-diphosphate → Diphosphate + 1-(5-Phosphoribosyl)-ATP in the cytosol. ATP phosphoribosyltransferase (EC 2.4.2.17), encoded by WP_079725651.1.
- H2O + 1-(5-Phosphoribosyl)-ATP → H+ + Diphosphate + 1-(5-Phosphoribosyl)-AMP in the cytosol. Phosphoribosyl-ATP pyrophosphatase (EC 3.6.1.31), encoded by WP_079725664.1.
- H2O + 1-(5-Phosphoribosyl)-AMP → 1-(5-Phosphoribosyl)-5-[(5-phosphoribosylamino)methylideneamino]imidazole-4-carboxamide in the cytosol. Phosphoribosyl-AMP cyclohydrolase (EC 3.5.4.19), encoded by WP_079725664.1.
- 1-(5-Phosphoribosyl)-5-[(5-phosphoribosylamino)methylideneamino]imidazole-4-carboxamide ⇌ 5-[(5-phospho-1-deoxyribulos-1-ylamino)methylideneamino]-1-(5-phosphoribosyl)imidazole-4-carboxamide in the cytosol. 1-(5-phosphoribosyl)-5-[(5-phosphoribosylamino)methylideneamino)imidazole-4-carboxamide isomerase (EC 5.3.1.16), encoded by WP_079725660.1.
- L-Glutamine + 5-[(5-phospho-1-deoxyribulos-1-ylamino)methylideneamino]-1-(5-phosphoribosyl)imidazole-4-carboxamide → 5-Amino-1-(5-Phospho-D-ribosyl)imidazole-4-carboxamide + D-erythro-1-(Imidazol-4-yl)glycerol 3-phosphate + L-Glutamate + H+ in the cytosol. Imidazole-glycerol-3-phosphate synthase (EC 4.1.3.-), encoded by WP_079725658.1 and WP_079725662.1.
- D-erythro-1-(Imidazol-4-yl)glycerol 3-phosphate → H2O + 3-(Imidazol-4-yl)-2-oxopropyl phosphate in the cytosol. Imidazoleglycerol-phosphate dehydratase (EC 4.2.1.19), encoded by WP_079725656.1.
- L-Glutamate + 3-(Imidazol-4-yl)-2-oxopropyl phosphate → 2-Oxoglutarate + L-Histidinol phosphate in the cytosol. Histidinol-phosphate transaminase (EC 2.6.1.9), encoded by WP_079725654.1.
- H2O + L-Histidinol phosphate → L-Histidinol + Phosphate in the cytosol. Histidinol-phosphatase (EC 3.1.3.15), encoded by WP_079724468.1 or WP_079725656.1.
- H2O + L-Histidinol + 2 NAD+ → 3 H+ + L-Histidine + 2 NADH in the cytosol. Histidinol dehydrogenase (EC 1.1.1.23), encoded by WP_079725652.1.
- L-Histidine → Ammonium + Urocanate in the cytosol. Histidase r (EC 4.3.1.3), encoded by WP_079722533.1 or WP_079725646.1 or WP_079726128.1.
- H2O + Urocanate → 4-Imidazolone-5-propanoate in the cytosol. Urocanase (EC 4.2.1.49), encoded by WP_079725135.1.
- H2O + 4-Imidazolone-5-propanoate → H+ + N-Formimidoyl-L-glutamate in the cytosol. Imidazolonepropionase (EC 3.5.2.7), encoded by WP_079725130.1 or WP_079726129.1.
- H+ + H2O + N-Formimidoyl-L-glutamate → L-Glutamate + Formamide in the cytosol. Formimidoylglutamase (EC 3.5.3.8), encoded by WP_079722460.1.
- 2 H+ + H2O + N-Formimidoyl-L-glutamate → Ammonia + N-Formyl-L-glutamate in the cytosol. FORGLUIH (EC 3.5.3.13), encoded by WP_079725131.1.
- H2O + N-Formyl-L-glutamate → Formate + L-Glutamate + 2 H+ in the cytosol. N-Formyl-L-glutamate amidohydrolase (EC 3.5.1.68), encoded by WP_079725187.1.

Subsystem: Histidine metabolism